Organism: Digitaria exilis

Inferred computationally, by protein orthology, from the curated rice pathway; names of forms and residue numbers follow that pathway's proteins.

Steps (the source gives no order; links and order are inferred where one step's product is used by another):

(1) SnRK2 + ATP => phospho-SnRK2 + ADP
ATP + Homologues of SnRK2-like -> ADP + phospho-SnRK2
Takes place in: cytosol
Enzyme or catalyst: Homologues of SnRK2-like, protein kinase activity
Where:
  Homologues of SnRK2-like = any of Dexi3A01G0033840, Dexi3B01G0035460
  phospho-SnRK2 = any of Homologues of phospho-SnRK2 like, phospho-Dexi9A01G0007530
  Homologues of phospho-SnRK2 like = any of phospho-Dexi3A01G0033840, phospho-Dexi3B01G0035460
  phospho-Dexi3A01G0033840: with phosphorylated residue
  phospho-Dexi3B01G0035460: with phosphorylated residue
  phospho-Dexi9A01G0007530: with phosphorylated residue
Followed by: step 3

(2) CPK6-like + 6 Ca++ -> activated CPK6-like
4 Ca2+ + Homologues of CPK6 like -> Activated CPK6 like
Takes place in: cytosol
Negative regulators: PP2C
Where:
  Homologues of CPK6 like = any of Dexi7A01G0016800, Dexi7B01G0017380
  Activated CPK6 like = complex of 4 Ca2+, Homologues of CPK6 like
  PP2C = any of Homologues of PP2C-30, Homologues of PP2C-like, Dexi2B01G0014200
  Homologues of PP2C-30 = any of Dexi9A01G0040130, Dexi9B01G0039240
  Homologues of PP2C-like = any of Dexi3A01G0017820, Dexi3B01G0018230
Followed by: step 3

(3) SLAC1-like + ATP => phospho-SLAC1-like + ATP
ATP [cytosol] + Homologues of SLAC1-like [plasma membrane] -> ADP [cytosol] + Homologues of phospho-SLAC1-like [plasma membrane]
Enzyme or catalyst: phospho-SnRK2 [cytosol], protein kinase activity
Activated by: Activated CPK6 like [cytosol]
Where:
  Homologues of SLAC1-like = any of Dexi7B01G0016880, Dexi7A01G0016250
  Homologues of phospho-SLAC1-like = any of phospho-Dexi7B01G0016880, phospho-Dexi7A01G0016250
  phospho-Dexi7B01G0016880: with phosphorylated residue
  phospho-Dexi7A01G0016250: with phosphorylated residue

(4) PP2C and SAPK8 form an PP2C:SAPK8 complex
PP2C + Homologues of SnRK2-like -> PP2C:SnRK2 heterodimer
Takes place in: cytosol
Where:
  PP2C:SnRK2 heterodimer = complex of PP2C, Homologues of SnRK2-like

(5) KAT1-like + ATP -> phospho-KAT1-like + ADP
Dexi1A01G0010700 [plasma membrane] + ATP [cytosol] -> ADP [cytosol] + phospho-Dexi1A01G0010700 [plasma membrane]
Where:
  phospho-Dexi1A01G0010700: with phosphorylated residue

Genes (13): Dexi1A01G0010700, Dexi2B01G0014200, Dexi3A01G0017820, Dexi3A01G0033840, Dexi3B01G0018230, Dexi3B01G0035460, Dexi7A01G0016250, Dexi7A01G0016800, Dexi7B01G0016880, Dexi7B01G0017380, Dexi9A01G0007530, Dexi9A01G0040130, Dexi9B01G0039240

Pathway: Abscisic acid (ABA) mediated signaling
Plant Reactome R-DEX-3899351; GO: abscisic acid-activated signaling pathway (GO:0009738)

Parent pathway: ABA biosynthesis and mediated signaling; Response to Drought; HSFA7/ HSFA6B-regulatory network-induced by drought and ABA.; Response to salinity